EIF5A hypusination in Aspergillus wentii DTO 134E9

Class: Protein modification. Proteins placed by automatic annotation (unreviewed entries).

Member: deoxyhypusine monooxygenase (EC 1.14.99.29). Genes: LIA1 (ASPWEDRAFT_120669, A0A1L9R6Y0)
  [eIF5A protein]-deoxyhypusine + AH2 + O2 = [eIF5A protein]-hypusine + A + H2O [RHEA:14101]
